S-adenosylmethioninamine biosynthesis in Medicago truncatula

Class: Amine and polyamine biosynthesis. Proteins placed by automatic annotation (unreviewed entries).

Sub-pathway: S-adenosylmethioninamine from S-adenosyl-L-methionine
Step 1 of 1: adenosylmethionine decarboxylase (EC 4.1.1.50). Genes: B7FIA0, MTR_2g020990 (G7IFP7), MTR_4g118320 (G7JHV3), MTR_0076s0020 (A0A072TH61), MTR_0003s0660 (A0A072TJR3), MTR_8g069905 (A0A072TTM8), MTR_7g018320 (A0A072TWI8), MTR_7g018310 (A0A072TXA3), MTR_7g018290 (A0A072U7J1)
  S-adenosyl-L-methionine + H(+) = S-adenosyl 3-(methylsulfanyl)propylamine + CO2 [RHEA:15981]

Not placed at a step:
Other members. Genes: B7FFN8
